A KEGG organism pathway
Organism: Ochotona princeps (American pika) (Eukaryotes > Animals > Mammals > Lagomorpha)
Genes are placed on KEGG's reference pathway by orthology. The organism may not use every step.

Interactions and regulation (reference wiring, genes placed by orthology)
* Key: -> activation, -| inhibition, => induced expression, =| repressed expression, --- binding, -+- dissociation, ..> indirect effect, -/- lost interaction, ... state change.
* TGFBR1/TGFBR2 phosphorylates SMAD2/SMAD3
* the complex of SH3KBP1 + SH3GL3 group (SH3GL3, SH3GL1, SH3GL2, SH3GLB1, SH3GLB2, 101517603 [SH3GLB1]) + CBL/CBLB/CBLC --- PDGFRA group (PDGFRA, FGFR2, FGFR3, FGFR4, IGF1R)
* the complex of EPN2/EPN3/EPN1 + EPS15/EPS15L1/101523098 [EPS15] --- PDGFRA group
* the complex of CLTA group (CLTA, CLTB, CLTCL1, CLTC) + AP2A1 group (AP2A1, AP2A2, AP2B1, AP2M1, AP2S1, 101520869 [AP2S1]) --- EHD2
* CBL group (CBL, CBLB, CBLC, NEDD4, NEDD4L, MDM2, TRAF6, RNF41, ITCH, SMURF2, WWP1, 101533416 [MDM2], 101530894 [RNF41], 101529259 [SMURF], 101535668 [SMURF]) ubiquitinates PDGFRA group
* the complex of LDLRAP1 + DAB2 --- LDLR
* The complex of GRK7 group (GRK7, GRK1, GRK2, GRK3, GRK4, GRK6, GRK5) + ARRB2/ARRB1 phosphorylates CCR5 group (CCR5, CXCR1, CXCR2, CXCR4)
* RHOA/101535305 [RHOA] --- IL2RA/IL2RB/IL2RG
* SRC phosphorylates CAV1/CAV2/CAV3
* EHD3 --- RBSN
* RBSN --- RAB4A; EHD1/101534287 [EHD1]
* RAB4A --- RUFY1/RUFY2
* EHD1/101534287 [EHD1] --- RAB11FIP5/RAB11FIP1/RAB11FIP2
* RAB11FIP5/RAB11FIP1/RAB11FIP2 --- RAB11A/RAB11B
* VPS45 --- RBSN
* CHMP5/101522802 [CHMP5] --- VPS4B/VPS4A
* VPS4B/VPS4A --- VTA1
* CHMP7 --- CHMP4B/CHMP4A/CHMP4C
* CHMP4B/CHMP4A/CHMP4C --- PDCD6IP
* CHMP1B/CHMP1A/101526347 [CHMP1] --- the complex of VPS4B/VPS4A + VTA1; CHMP2A/CHMP2B
* HGS --- STAM/STAM2
* MVB12A/MVB12B --- PDCD6IP

Genes
* PIP5K1C (101524273): phosphatidylinositol 4-phosphate 5-kinase type-1 gamma [K00889; EC 2.7.1.68]
* PIP5K1B (101527580): phosphatidylinositol 4-phosphate 5-kinase type-1 beta [K00889; EC 2.7.1.68]
* PIP5K1A (101533422): phosphatidylinositol 4-phosphate 5-kinase type-1 alpha [K00889; EC 2.7.1.68]
* GRK7 (101519737): rhodopsin kinase GRK7 [K00909; EC 2.7.11.14]
* GRK1 (101526367): rhodopsin kinase GRK1 [K00909; EC 2.7.11.14]
* GRK2 (101524133): beta-adrenergic receptor kinase 1 [K00910; EC 2.7.11.15]
* GRK3 (101526829): beta-adrenergic receptor kinase 2 [K00910; EC 2.7.11.15]
* PLD2 (101521179): phospholipase D2 isoform X1 [K01115; EC 3.1.4.4]
* PLD1 (101523215): phospholipase D1 isoform X1 [K01115; EC 3.1.4.4]
* DNM1 (101526595): dynamin-1 isoform X1 [K01528; EC 3.6.5.5]
* DNM3 (101528744): dynamin-3 [K01528; EC 3.6.5.5]
* HRAS (101531636): GTPase HRas [K02833]
* TRAF6 (101518298): TNF receptor-associated factor 6 [K03175; EC 2.3.2.27]
* 101517130: heat shock 70 kDa protein 1-like isoform X1 [K03283]
* HSPA8 (101517817): heat shock cognate 71 kDa protein [K03283]
* 101520225: heat shock 70 kDa protein 1 isoform X1 [K03283]
* 101520474: heat shock 70 kDa protein 1-like isoform X1 [K03283]
* CXCR1 (101532179): C-X-C chemokine receptor type 1 [K04175]
* CCR5 (101535443): C-C chemokine receptor type 5 [K04180]
* CXCR4 (101532462): C-X-C chemokine receptor type 4 [K04189]
* PARD3 (101534140): partitioning defective 3 homolog isoform X1 [K04237]
* PDGFRA (101516125): platelet-derived growth factor receptor alpha [K04363; EC 2.7.10.1]
* TGFBR2 (101534968): TGF-beta receptor type-2 isoform X1 [K04388; EC 2.7.11.30]
* CDC42 (101532470): cell division control protein 42 homolog isoform X1 [K04393]
* 101535581: cell division control protein 42 homolog [K04393]
* ARRB2 (101518971): beta-arrestin-2 isoform X1 [K04439]
* ARRB1 (101533190): beta-arrestin-1 [K04439]
* SMAD2 (101529841): mothers against decapentaplegic homolog 2 [K04500]
* RHOA (101525255): transforming protein RhoA isoform X1 [K04513]
* 101535305: transforming protein RhoA-like isoform X1 [K04513]
* CLTA (101529669): clathrin light chain A isoform X1 [K04644]
* CLTB (101526485): clathrin light chain B isoform X1 [K04645]
* CLTCL1 (101525770): clathrin heavy chain 2 [K04646]
* CLTC (101530045): clathrin heavy chain 1 isoform X2 [K04646]
* TGFBR1 (101533160): TGF-beta receptor type-1 [K04674; EC 2.7.11.30]
* SMURF2 (101525773): E3 ubiquitin-protein ligase SMURF2 isoform X1 [K04678; EC 2.3.2.26]
* 101529259: E3 ubiquitin-protein ligase SMURF1 [K04678; EC 2.3.2.26]
* 101535668: E3 ubiquitin-protein ligase SMURF1-like [K04678; EC 2.3.2.26]
* ZFYVE16 (101517983): zinc finger FYVE domain-containing protein 16 [K04679]
* ZFYVE9 (101520023): zinc finger FYVE domain-containing protein 9 isoform X1 [K04679]
* STAM (101523336): signal transducing adapter molecule 1 isoform X1 [K04705]
* STAM2 (101533934): signal transducing adapter molecule 2 [K04705]
* CBL (101522794): E3 ubiquitin-protein ligase CBL [K04707; EC 2.3.2.27]
* CXCR2 (101532421): C-X-C chemokine receptor type 2 [K05050]
* IL2RA (101526738): interleukin-2 receptor subunit alpha [K05068]
* IL2RB (101523537): interleukin-2 receptor subunit beta [K05069]
* IL2RG (101536616): cytokine receptor common subunit gamma isoform X2 [K05070]
* IGF1R (101535483): insulin-like growth factor 1 receptor isoform X1 [K05087; EC 2.7.10.1]
* FGFR2 (101531872): fibroblast growth factor receptor 2 isoform X1 [K05093; EC 2.7.10.1]
* FGFR3 (101521291): fibroblast growth factor receptor 3 isoform X1 [K05094; EC 2.7.10.1]
* FGFR4 (101523935): fibroblast growth factor receptor 4 isoform X1 [K05095; EC 2.7.10.1]
* ITCH (101525667): E3 ubiquitin-protein ligase Itchy homolog [K05632; EC 2.3.2.26]
* WWP1 (101521435): NEDD4-like E3 ubiquitin-protein ligase WWP1 [K05633; EC 2.3.2.26]
* SRC (101517070): proto-oncogene tyrosine-protein kinase Src isoform X2 [K05704; EC 2.7.10.2]
* GIT1 (101524195): ARF GTPase-activating protein GIT1 [K05737]
* ARPC5L (101517018): actin-related protein 2/3 complex subunit 5-like protein [K05754]
* ARPC5 (101518992): actin-related protein 2/3 complex subunit 5 isoform X1 [K05754]
* ARPC4 (101528933): actin-related protein 2/3 complex subunit 4 [K05755]
* ARPC3 (101533772): actin-related protein 2/3 complex subunit 3 [K05756]
* ARPC1B (101528031): actin-related protein 2/3 complex subunit 1B [K05757]
* ARPC1A (101530009): actin-related protein 2/3 complex subunit 1A [K05757]
* ARPC2 (101522008): actin-related protein 2/3 complex subunit 2 isoform X1 [K05758]
* PRKCI (101534150): protein kinase C iota type [K06069; EC 2.7.11.13]
* PARD6B (101518788): partitioning defective 6 homolog beta [K06093]
* PARD6A (101524313): partitioning defective 6 homolog alpha isoform X1 [K06093]
* PARD6G (101528771): partitioning defective 6 homolog gamma [K06093]
* CAV1 (101518490): caveolin-1 isoform X1 [K06278]
* TFRC (101519979): transferrin receptor protein 1 [K06503]
* IGF2R (101516697): cation-independent mannose-6-phosphate receptor [K06564]
* MDM2 (101519018): LOW QUALITY PROTEIN: E3 ubiquitin-protein ligase Mdm2 [K06643; EC 2.3.2.27]
* 101533416: LOW QUALITY PROTEIN: E3 ubiquitin-protein ligase Mdm2-like [K06643; EC 2.3.2.27]
* 101518025: RLA class I histocompatibility antigen, alpha chain 11/11-like [K06751]
* 101519479: class I histocompatibility antigen, Gogo-B*0101 alpha chain-like isoform X1 [K06751]
* 101519729: H-2 class I histocompatibility antigen, Q9 alpha chain-like [K06751]
* 101519974: H-2 class I histocompatibility antigen, Q9 alpha chain-like [K06751]
* 101520226: class I histocompatibility antigen, Gogo-B*0103 alpha chain-like [K06751]
* 101520475: LOW QUALITY PROTEIN: putative HLA class I histocompatibility antigen, alpha chain H [K06751]
* 101520712: putative HLA class I histocompatibility antigen, alpha chain H [K06751]
* 101520958: patr class I histocompatibility antigen, B-2 alpha chain-like [K06751]
* 101523650: HLA class I histocompatibility antigen, alpha chain G-like [K06751]
* 101523895: class I histocompatibility antigen, Gogo-B*0103 alpha chain-like isoform X1 [K06751]
* 101524843: HLA class I histocompatibility antigen, A alpha chain-like [K06751]
* 101525080: HLA class I histocompatibility antigen, A alpha chain-like [K06751]
* 101525155: class I histocompatibility antigen, Gogo-B*0103 alpha chain-like isoform X2 [K06751]
* 101527525: patr class I histocompatibility antigen, A-2 alpha chain-like [K06751]
* 101531661: H-2 class I histocompatibility antigen, Q10 alpha chain-like [K06751]
* 101533457: RLA class I histocompatibility antigen, alpha chain 11/11-like [K06751]
* 101533688: HLA class I histocompatibility antigen, B alpha chain-like [K06751]
* 101534182: HLA class I histocompatibility antigen, B alpha chain-like isoform X1 [K06751]
* 101534674: HLA class I histocompatibility antigen, A alpha chain-like isoform X1 [K06751]
* 101535416: HLA class I histocompatibility antigen, B alpha chain-like [K06751]
* RAB35 (101521167): ras-related protein Rab-35 isoform X1 [K07876]
* RAB4A (101520831): ras-related protein Rab-4A [K07879]
* RAB5A (101522222): ras-related protein Rab-5A isoform X1 [K07887]
* RAB5B (101516760): ras-related protein Rab-5B isoform X1 [K07888]
* RAB5C (101527032): ras-related protein Rab-5C isoform X2 [K07889]
* RAB22A (101529288): ras-related protein Rab-22A [K07891]
* RAB7A (101519184): ras-related protein Rab-7a [K07897; EC 3.6.5.2]
* RAB8A (101534581): ras-related protein Rab-8A isoform X1 [K07901]
* RAB10 (101531330): ras-related protein Rab-10 [K07903]
* RAB11A (101534273): ras-related protein Rab-11A isoform X1 [K07904]
* RAB11B (101526923): ras-related protein Rab-11B [K07905]
* 101520295: ADP-ribosylation factor 2-like [K07937]
* 101522396: ADP-ribosylation factor 1-like [K07937]
* 101529857: ADP-ribosylation factor 1-like [K07937]
* ARF1 (101531348): ADP-ribosylation factor 1 [K07937]
* ARF3 (101527033): ADP-ribosylation factor 3 isoform X1 [K07938]
* ARF4 (101527704): ADP-ribosylation factor 4 [K07939]
* 101532944: ADP-ribosylation factor 4-like [K07939]
* ARF5 (101525456): ADP-ribosylation factor 5 [K07940]
* 101522314: ADP-ribosylation factor 6-like [K07941]
* ARF6 (101524871): ADP-ribosylation factor 6 [K07941]
* GRK4 (101521205): G protein-coupled receptor kinase 4 [K08291; EC 2.7.11.16]
* GRK6 (101521481): G protein-coupled receptor kinase 6 isoform X1 [K08291; EC 2.7.11.16]
* GRK5 (101524148): G protein-coupled receptor kinase 5 [K08291; EC 2.7.11.16]
* DNAJC6 (101535777): putative tyrosine-protein phosphatase auxilin [K09526]
* PML (101532169): protein PML [K10054; EC 2.3.2.-]
* CAPZA2 (101518724): F-actin-capping protein subunit alpha-2 isoform X2 [K10364]
* CAPZA3 (101528659): F-actin-capping protein subunit alpha-3 [K10364]
* CAPZA1 (101535191): F-actin-capping protein subunit alpha-1 isoform X1 [K10364]
* CAPZB (101516771): F-actin-capping protein subunit beta isoform X1 [K10365]
* KIF5B (101520184): kinesin-1 heavy chain [K10396; EC 5.6.1.3]
* KIF5C (101524443): kinesin heavy chain [K10396; EC 5.6.1.3]
* KIF5A (101526470): kinesin heavy chain isoform X1 [K10396; EC 5.6.1.3]
* NEDD4 (101529654): E3 ubiquitin-protein ligase NEDD4 [K10591; EC 2.3.2.26]
* SH3GL3 (101522422): endophilin-A3 [K11247]
* SH3GL1 (101528263): endophilin-A2 isoform X1 [K11247]
* SH3GL2 (101530996): endophilin-A1 isoform X1 [K11247]
* 101517603: endophilin-B1-like [K11248]
* SH3GLB1 (101530353): endophilin-B1 isoform X3 [K11248]
* AP2A1 (101519961): AP-2 complex subunit alpha-1 isoform X1 [K11824]
* AP2A2 (101522360): AP-2 complex subunit alpha-2 [K11824]
* AP2B1 (101536700): AP-2 complex subunit beta [K11825]
* AP2M1 (101528363): AP-2 complex subunit mu isoform X1 [K11826]
* 101520869: AP-2 complex subunit sigma [K11827]
* AP2S1 (101521108): AP-2 complex subunit sigma [K11827]
* USP8 (101534765): ubiquitin carboxyl-terminal hydrolase 8 [K11839; EC 3.4.19.12]
* STAMBP (101531911): STAM-binding protein [K11866; EC 3.4.19.12]
* RNF41 (101519535): E3 ubiquitin-protein ligase NRDP1 [K11981; EC 2.3.2.27]
* 101530894: E3 ubiquitin-protein ligase NRDP1-like [K11981; EC 2.3.2.27]
* HGS (101532643): hepatocyte growth factor-regulated tyrosine kinase substrate [K12182]
* TSG101 (101516779): LOW QUALITY PROTEIN: tumor susceptibility gene 101 protein [K12183]
* VPS28 (101533715): vacuolar protein sorting-associated protein 28 homolog [K12184]
* VPS37B (101519314): vacuolar protein sorting-associated protein 37B [K12185]
* VPS37D (101521398): vacuolar protein sorting-associated protein 37D isoform X1 [K12185]
* VPS37C (101528403): vacuolar protein sorting-associated protein 37C [K12185]
* VPS37A (101534754): LOW QUALITY PROTEIN: vacuolar protein sorting-associated protein 37A [K12185]
* MVB12A (101529323): multivesicular body subunit 12A [K12186]
* MVB12B (101535954): multivesicular body subunit 12B [K12186]
* SNF8 (101525448): vacuolar-sorting protein SNF8 [K12188]
* VPS25 (101524439): vacuolar protein-sorting-associated protein 25 [K12189]
* 105941674: LOW QUALITY PROTEIN: vacuolar protein-sorting-associated protein 25-like [K12189]
* VPS36 (101521524): vacuolar protein-sorting-associated protein 36 isoform X1 [K12190]
* CHMP2A (101526609): charged multivesicular body protein 2a [K12191]
* CHMP2B (101529730): charged multivesicular body protein 2b [K12192]
* CHMP3 (101525122): charged multivesicular body protein 3 [K12193]
* CHMP4B (101524708): charged multivesicular body protein 4b [K12194]
* CHMP4A (105941806): charged multivesicular body protein 4a [K12194]
* VPS4B (101517047): vacuolar protein sorting-associated protein 4B [K12196]
* VPS4A (101530528): vacuolar protein sorting-associated protein 4A [K12196]
* CHMP1B (101524861): charged multivesicular body protein 1b [K12197]
* 101526347: charged multivesicular body protein 1b-2-like [K12197]
* CHMP1A (101534954): charged multivesicular body protein 1a [K12197]
* CHMP5 (101521857): charged multivesicular body protein 5 isoform X1 [K12198]
* 101522802: LOW QUALITY PROTEIN: charged multivesicular body protein 5-like [K12198]
* VTA1 (101534136): vacuolar protein sorting-associated protein VTA1 homolog isoform X1 [K12199]
* PDCD6IP (101528952): LOW QUALITY PROTEIN: programmed cell death 6-interacting protein [K12200]
* EHD2 (101532813): EH domain-containing protein 2 [K12469]
* SH3KBP1 (101523325): SH3 domain-containing kinase-binding protein 1 isoform X2 [K12470]
* EPN2 (101523900): epsin-2 isoform X1 [K12471]
* EPN3 (101527323): epsin-3 isoform X1 [K12471]
* EPN1 (101529571): epsin-1 isoform X1 [K12471]
* EPS15 (101519045): epidermal growth factor receptor substrate 15 [K12472]
* 101523098: LOW QUALITY PROTEIN: epidermal growth factor receptor substrate 15-like 1 [K12472]
* EPS15L1 (101534903): epidermal growth factor receptor substrate 15-like 1 [K12472]
* LDLR (101522903): low-density lipoprotein receptor [K12473]
* LDLRAP1 (101522330): low density lipoprotein receptor adapter protein 1 [K12474]
* DAB2 (101535100): disabled homolog 2 [K12475]
* EHD3 (101525260): EH domain-containing protein 3 [K12476]
* EHD4 (101534921): EH domain-containing protein 4 [K12477]
* EEA1 (101534949): early endosome antigen 1 [K12478]
* VPS45 (101530543): vacuolar protein sorting-associated protein 45 [K12479]
* RABEP1 (101521019): rab GTPase-binding effector protein 1 [K12480]
* RBSN (101534456): rabenosyn-5 [K12481]
* RUFY1 (101523407): RUN and FYVE domain-containing protein 1 [K12482]
* RUFY2 (101535836): RUN and FYVE domain-containing protein 2 isoform X1 [K12482]
* EHD1 (101532654): EH domain-containing protein 1 [K12483]
* 101534287: EH domain-containing protein 1 [K12483]
* RAB11FIP5 (101524549): rab11 family-interacting protein 5 isoform X2 [K12484]
* RAB11FIP1 (101532737): rab11 family-interacting protein 1 [K12484]
* RAB11FIP2 (101535018): rab11 family-interacting protein 2 [K12484]
* RAB11FIP4 (101520283): rab11 family-interacting protein 4 isoform X1 [K12485]
* SMAP2 (101518487): stromal membrane-associated protein 2 [K12486]
* SMAP1 (101532117): stromal membrane-associated protein 1 isoform X1 [K12486]
* GIT2 (101531526): ARF GTPase-activating protein GIT2 isoform X1 [K12487]
* ASAP1 (101522935): arf-GAP with SH3 domain, ANK repeat and PH domain-containing protein 1 isoform X1 [K12488]
* 101525329: LOW QUALITY PROTEIN: arf-GAP with SH3 domain, ANK repeat and PH domain-containing protein 1-like [K12488]
* ASAP3 (101528971): arf-GAP with SH3 domain, ANK repeat and PH domain-containing protein 3 isoform X1 [K12488]
* ASAP2 (101532039): arf-GAP with SH3 domain, ANK repeat and PH domain-containing protein 2 [K12488]
* ACAP2 (101518595): arf-GAP with coiled-coil, ANK repeat and PH domain-containing protein 2 [K12489]
* ACAP3 (101521777): arf-GAP with coiled-coil, ANK repeat and PH domain-containing protein 3 [K12489]
* ACAP1 (101534497): arf-GAP with coiled-coil, ANK repeat and PH domain-containing protein 1 [K12489]
* ARAP3 (101529450): arf-GAP with Rho-GAP domain, ANK repeat and PH domain-containing protein 3 isoform X1 [K12490]
* AGAP3 (101518169): arf-GAP with GTPase, ANK repeat and PH domain-containing protein 3 isoform X1 [K12491]
* AGAP1 (101534587): arf-GAP with GTPase, ANK repeat and PH domain-containing protein 1 [K12491]
* ARFGAP1 (101528793): ADP-ribosylation factor GTPase-activating protein 1 isoform X2 [K12492]
* ARFGAP2 (101527463): ADP-ribosylation factor GTPase-activating protein 2 isoform X1 [K12493]
* ARFGAP3 (101535048): ADP-ribosylation factor GTPase-activating protein 3 [K12493]
* PSD (101519990): PH and SEC7 domain-containing protein 1 [K12494]
* PSD2 (101520660): PH and SEC7 domain-containing protein 2 [K12494]
* PSD4 (101533352): PH and SEC7 domain-containing protein 4 [K12494]
* IQSEC1 (101523834): IQ motif and SEC7 domain-containing protein 1 isoform X1 [K12495]
* IQSEC2 (101530665): IQ motif and SEC7 domain-containing protein 2 isoform X1 [K12495]
* IQSEC3 (101535334): IQ motif and SEC7 domain-containing protein 3 isoform X2 [K12495]
* AMPH (101523509): LOW QUALITY PROTEIN: amphiphysin [K12562]
* BIN1 (101533579): myc box-dependent-interacting protein 1 [K12562]
* CAV2 (101518247): caveolin-2 isoform X1 [K12958]
* CAV3 (101526057): caveolin-3 [K12959]
* NEDD4L (101520558): E3 ubiquitin-protein ligase NEDD4-like isoform X1 [K13305; EC 2.3.2.26]
* 101517800: folate receptor alpha-like [K13649]
* 101518046: folate receptor alpha-like [K13649]
* FOLR1 (101520838): folate receptor alpha [K13649]
* 105941850: LOW QUALITY PROTEIN: folate receptor alpha-like [K13649]
* PIP5KL1 (101529806): phosphatidylinositol 4-phosphate 5-kinase-like protein 1 [K13712; EC 2.7.1.68]
* CHMP7 (101520680): charged multivesicular body protein 7 [K15053]
* ACTR2 (101525978): actin-related protein 2 [K17260]
* AGAP2 (101529772): arf-GAP with GTPase, ANK repeat and PH domain-containing protein 2 isoform X1 [K17848]
* SNX2 (101516661): sorting nexin-2 isoform X2 [K17917]
* SNX1 (101521362): sorting nexin-1 isoform X1 [K17917]
* SNX3 (101522283): sorting nexin-3 isoform X1 [K17918]
* SNX12 (101535641): sorting nexin-12 isoform X1 [K17918]
* SNX4 (101524841): sorting nexin-4 [K17919]
* SNX5 (101522872): sorting nexin-5 [K17920]
* SNX6 (101533814): sorting nexin-6 isoform X2 [K17920]
* ARAP1 (101518641): arf-GAP with Rho-GAP domain, ANK repeat and PH domain-containing protein 1 isoform X1 [K18439]
* ARAP2 (101524066): arf-GAP with Rho-GAP domain, ANK repeat and PH domain-containing protein 2 [K18440]
* CYTH1 (101521170): cytohesin-1 isoform X2 [K18441]
* CYTH3 (101529012): cytohesin-3 isoform X1 [K18441]
* CYTH2 (101530489): cytohesin-2 isoform X1 [K18441]
* CYTH4 (101531745): cytohesin-4 [K18441]
* ARFGEF1 (101532540): brefeldin A-inhibited guanine nucleotide-exchange protein 1 [K18442]
* ARFGEF2 (101536251): brefeldin A-inhibited guanine nucleotide-exchange protein 2 [K18442]
* GBF1 (101520404): Golgi-specific brefeldin A-resistance guanine nucleotide exchange factor 1 isoform X2 [K18443]
* WASHC1 (101524989): WASH complex subunit 1 [K18461]
* WASHC2C (101533942): WASH complex subunit 2C [K18462]
* WASHC3 (101527399): WASH complex subunit 3 isoform X1 [K18463]
* WASHC5 (101532195): WASH complex subunit 5 [K18464]
* WASHC4 (101527656): WASH complex subunit 4 [K18465]
* VPS26B (101521172): vacuolar protein sorting-associated protein 26B [K18466]
* VPS26A (101536739): vacuolar protein sorting-associated protein 26A [K18466]
* VPS29 (101532559): vacuolar protein sorting-associated protein 29 [K18467]
* VPS35 (101535453): vacuolar protein sorting-associated protein 35 [K18468]
* ACTR3 (101528569): actin-related protein 3 isoform X1 [K18584]
* ACTR3B (101534657): actin-related protein 3B [K18584]
* PRKCZ (101536130): protein kinase C zeta type [K18952; EC 2.7.11.13]
* SPART (101528020): spartin [K19366]
* SPG21 (101518839): maspardin [K19367]
* ZFYVE27 (101536314): protrudin [K19368]
* WIPF1 (101527177): WAS/WASL-interacting protein family member 1 isoform X1 [K19475]
* WIPF3 (101527633): WAS/WASL-interacting protein family member 3 [K19475]
* WIPF2 (101532551): WAS/WASL-interacting protein family member 2 [K19475]
* SH3GLB2 (101521897): endophilin-B2 isoform X3 [K21269]
* CBLB (101527411): E3 ubiquitin-protein ligase CBL-B isoform X1 [K22517; EC 2.3.2.27]
* CBLC (101523088): E3 ubiquitin-protein ligase CBL-C [K22518; EC 2.3.2.27]
* DNM2 (101535495): dynamin-2 [K23484; EC 3.6.5.5]
* SMAD3 (101532983): mothers against decapentaplegic homolog 3 isoform X1 [K23605]
* WASL (101523307): neural Wiskott-Aldrich syndrome protein [K23612]
* CHMP4C (101524718): charged multivesicular body protein 4c [K24782]

The pathway described above: Endocytosis - Ochotona princeps (American pika)
KEGG pathway opi04144
Class: Cellular Processes > Transport and catabolism

Endocytosis is a mechanism for cells to remove ligands, nutrients, and plasma membrane (PM) proteins, and lipids from the cell surface, bringing them into the cell interior. Transmembrane proteins entering through clathrin-dependent endocytosis (CDE) have sequences in their cytoplasmic domains that bind to the APs (adaptor-related protein complexes) and enable their rapid removal from the PM. In addition to APs and clathrin, there are numerous accessory proteins including dynamin. Depending on the various proteins that enter the endosome membrane, these cargoes are sorted to distinct destinations. Some cargoes, such as nutrient receptors, are recycled back to the PM. Ubiquitylated membrane proteins, such as activated growth-factor receptors, are sorted into intraluminal vesicles and eventually end up in the lysosome lumen via multivesicular endosomes (MVEs). There are distinct mechanisms of clathrin-independent endocytosis (CIE) depending upon the cargo and the cell type.
